Organism: Aegilops tauschii
Source: MapMan bin assignment (PLAZA 5.0)

Component RPC82 (1):
AET3Gv20644300

Component RPC34 (1):
AET7Gv20922600

Component RPC31 (1):
AET2Gv20356900

MapMan bin: RNA biosynthesis > RNA polymerase III-dependent transcription > TFIIIe transcription factor complex
Identifier: 15.4.5
Parent bin: RNA biosynthesis > RNA polymerase III-dependent transcription
Child terms with annotated genes: RNA biosynthesis > RNA polymerase III-dependent transcription > TFIIIe transcription factor complex > component RPC82 (1); RNA biosynthesis > RNA polymerase III-dependent transcription > TFIIIe transcription factor complex > component RPC34 (1); RNA biosynthesis > RNA polymerase III-dependent transcription > TFIIIe transcription factor complex > component RPC31 (1)
